Methylglyoxal Metabolism in Alloactinosynnema iranicum IBRC M 10403
Subsystem of EMBL GEMs Alloactinosynnema iranicum IBRC M 10403, a genome-scale metabolic model of Alloactinosynnema iranicum IBRC M 10403. It holds 5 reactions and 7 genes.
The model file names no subsystems; reactions are grouped by the subsystem or pathway that their identifiers have in BiGG, VMH, KEGG or MetaCyc, so a group may be only a fragment of its pathway.

- H+ + D-Lactaldehyde + NADH <-> (R)-Propane-1,2-diol + NAD+ in the cytosol. Lacaldehyde reductase (R-propane-1,2-diol forming) (EC 1.1.1.77), no gene assigned.
- Dihydroxyacetone phosphate -> Methylglyoxal + Phosphate in the cytosol. Methylglyoxal synthase (EC 4.2.3.3), encoded by WP_091452293.1 (can also be spontaneous).
- H+ + Methylglyoxal + NADPH -> Acetol + NADP+ in the cytosol. Aldose reductase (methylglyoxal) (EC 1.1.1.-), encoded by WP_091447585.1 or WP_091449102.1 or WP_091452014.1.
- Reduced glutathione + Methylglyoxal -> (R)-S-Lactoylglutathione in the cytosol. Lactoylglutathione lyase (EC 4.4.1.5), encoded by WP_091447143.1.
- H2O + (R)-S-Lactoylglutathione -> Reduced glutathione + H+ + D-Lactate in the cytosol. Hydroxyacylglutathione hydrolase (EC 3.1.2.6), encoded by WP_091448481.1 or WP_091456796.1.